A KEGG organism pathway
Organism: Crinalium epipsammum (Prokaryotes > Bacteria > Cyanobacteriota > Crinalium)
Projected from a reference pathway through KEGG orthologs, so not all of it need apply to this organism.

[Reactions]
  2,5-Dichloro-carboxymethylenebut-2-en-4-olide => 2,5-Dichloro-4-oxohex-2-enedioate. 2,5-Dichloro-carboxymethylenebut-2-en-4-olide + H2O <=> 2,5-Dichloro-4-oxohex-2-enedioate (R06835, EC 3.1.1.45). Catalysed by carboxymethylenebutenolidase: Cri9333_3819, Cri9333_3852.
  Chloroacetic acid => Glycolate. Chloroacetic acid + H2O <=> Glycolate + Hydrochloric acid (R05287, EC 3.8.1.2). Catalysed by 2-haloacid dehalogenase: Cri9333_3224.
  cis-2-Chloro-4-carboxymethylenebut-2-en-1,4-olide => 2-Chloromaleylacetate. cis-2-Chloro-4-carboxymethylenebut-2-en-1,4-olide + H2O <=> 2-Chloromaleylacetate (R05511, EC 3.1.1.45). Catalysed by carboxymethylenebutenolidase: Cri9333_3819, Cri9333_3852.
  trans-4-Carboxymethylenebut-2-en-4-olide => 2-Maleylacetate. trans-4-Carboxymethylenebut-2-en-4-olide + H2O <=> 2-Maleylacetate (R06838, EC 3.1.1.45). Catalysed by carboxymethylenebutenolidase: Cri9333_3819, Cri9333_3852.
  cis-4-Carboxymethylenebut-2-en-4-olide => 2-Maleylacetate. cis-4-Carboxymethylenebut-2-en-4-olide + H2O <=> 2-Maleylacetate (R03893, EC 3.1.1.45). Catalysed by carboxymethylenebutenolidase: Cri9333_3819, Cri9333_3852.
  Protoanemonin => cis-Acetylacrylate. Protoanemonin + H2O <=> cis-Acetylacrylate (R05510, EC 3.1.1.45). Catalysed by carboxymethylenebutenolidase: Cri9333_3819, Cri9333_3852.
  2,3,5-Trichlorodienelactone => 2,3,5-Trichloromaleylacetate. 2,3,5-Trichlorodienelactone + H2O <=> 2,3,5-Trichloromaleylacetate (R09136, EC 3.1.1.45). Catalysed by carboxymethylenebutenolidase: Cri9333_3819, Cri9333_3852.

This pathway is Chlorocyclohexane and chlorobenzene degradation - Crinalium epipsammum.
KEGG pathway cep00361
Class: Metabolism > Xenobiotics biodegradation and metabolism
